A KEGG organism pathway
Organism: Rickettsiales bacterium Ac37b (Prokaryotes > Bacteria > Alphaproteobacteria > unclassified Rickettsiales)
The steps and any description are KEGG's general ones. This genome's genes are matched to them by orthology.

Reactions
* Succinate semialdehyde => Succinate. Succinate semialdehyde + NAD+ + H2O <=> Succinate + NADH + H+ (R00713, EC 1.2.1.16). Catalysed by succinate-semialdehyde dehydrogenase / glutarate-semialdehyde dehydrogenase: gabD (NOVO_01840).
* Succinate semialdehyde => Succinate. Succinate semialdehyde + NADP+ + H2O <=> Succinate + NADPH + H+ (R00714, EC 1.2.1.16, 1.2.1.79). Catalysed by succinate-semialdehyde dehydrogenase / glutarate-semialdehyde dehydrogenase: gabD.
* L-Glutamate <=> Ammonia + 2-Oxoglutarate. L-Glutamate + NAD+ + H2O <=> 2-Oxoglutarate + Ammonia + NADH + H+ (R00243, EC 1.4.1.2). Catalysed by glutamate dehydrogenase: gdhB (NOVO_05370).
* L-Glutamate => L-Glutamine. ATP + L-Glutamate + Ammonia <=> ADP + Orthophosphate + L-Glutamine (R00253, EC 6.3.1.2). Catalysed by glutamine synthetase: glnA (NOVO_06575), puuA (NOVO_07010).
* L-Glutamine => Ammonia + L-Glutamate. L-Glutamine + H2O <=> L-Glutamate + Ammonia (R00256, EC 3.5.1.2, 6.3.5.5). Catalysed by carbamoyl-phosphate synthase large subunit: carB (NOVO_08905), NOVO_09420; carbamoyl-phosphate synthase small subunit: carA (NOVO_08910); phosphoribosylformylglycinamidine synthase subunit PurQ / glutaminase: purQ (NOVO_04130).
* L-Glutamine => Carbamoyl phosphate. 2 ATP + L-Glutamine + HCO3- + H2O <=> 2 ADP + Orthophosphate + L-Glutamate + Carbamoyl phosphate (R00575, EC 6.3.5.5). Catalysed by carbamoyl-phosphate synthase large subunit: carB, NOVO_09420; carbamoyl-phosphate synthase small subunit: carA.
* L-Glutamine => D-Glucosamine 6-phosphate. L-Glutamine + D-Fructose 6-phosphate <=> L-Glutamate + D-Glucosamine 6-phosphate (R00768, EC 2.6.1.16). Catalysed by glutamine---fructose-6-phosphate transaminase (isomerizing): glmS (NOVO_05905).
* L-Glutamine => 5-Phosphoribosylamine. 5-Phosphoribosylamine + Diphosphate + L-Glutamate <=> L-Glutamine + 5-Phospho-alpha-D-ribose 1-diphosphate + H2O (R01072, EC 2.4.2.14). Catalysed by amidophosphoribosyltransferase: purF (NOVO_05630).
* (S)-1-Pyrroline-5-carboxylate <=> L-Glutamate. (S)-1-Pyrroline-5-carboxylate + NAD+ + 2 H2O <=> L-Glutamate + NADH + H+ (R00707, EC 1.2.1.88). Catalysed by RHH-type transcriptional regulator, proline utilization regulon repressor / proline dehydrogenase / delta 1-pyrroline-5-carboxylate dehydrogenase: putA (NOVO_08300).
* (S)-1-Pyrroline-5-carboxylate <=> L-Glutamate. (S)-1-Pyrroline-5-carboxylate + NADP+ + 2 H2O <=> L-Glutamate + NADPH + H+ (R00708, EC 1.2.1.88). Catalysed by RHH-type transcriptional regulator, proline utilization regulon repressor / proline dehydrogenase / delta 1-pyrroline-5-carboxylate dehydrogenase: putA.
* L-Aspartate <=> Oxaloacetate. L-Aspartate + 2-Oxoglutarate <=> Oxaloacetate + L-Glutamate (R00355, EC 2.6.1.1). Catalysed by aspartate aminotransferase: NOVO_04030.
* L-Aspartate => N6-(1,2-Dicarboxyethyl)-AMP. GTP + IMP + L-Aspartate <=> GDP + Orthophosphate + N6-(1,2-Dicarboxyethyl)-AMP (R01135, EC 6.3.4.4). Catalysed by adenylosuccinate synthase: purA (NOVO_05165).
* N6-(1,2-Dicarboxyethyl)-AMP => Fumarate. N6-(1,2-Dicarboxyethyl)-AMP <=> Fumarate + AMP (R01083, EC 4.3.2.2). Catalysed by adenylosuccinate lyase: purB (NOVO_06600).
* L-Aspartate => N-Carbamoyl-L-aspartate. Carbamoyl phosphate + L-Aspartate <=> Orthophosphate + N-Carbamoyl-L-aspartate (R01397, EC 2.1.3.2). Catalysed by aspartate carbamoyltransferase catalytic subunit: pyrB (NOVO_01885).

The pathway described above: Alanine, aspartate and glutamate metabolism - Rickettsiales bacterium Ac37b
KEGG pathway rbt00250
Class: Metabolism > Amino acid metabolism
